A KEGG organism pathway
Organism: Trichomonas vaginalis (Eukaryotes > Protists > Metamonada > Trichomonads)
Projected from a reference pathway through KEGG orthologs, so not all of it need apply to this organism.

## Reactions
  Cob(II)yrinate a,c diamide => Adenosyl cobyrinate a,c diamide. 2 ATP + 2 Cob(II)yrinate a,c diamide + [Reduced NADPH---hemoprotein reductase] <=> 2 Triphosphate + 2 Adenosyl cobyrinate a,c diamide + [Oxidized NADPH---hemoprotein reductase] (R12184, EC 2.5.1.17). Catalysed by cob(I)alamin adenosyltransferase: TVAG_2v0606390.
  Cob(I)yrinate a,c diamide => Adenosyl cobyrinate a,c diamide. Cob(I)yrinate a,c diamide + ATP <=> Adenosyl cobyrinate a,c diamide + Triphosphate (R05220, EC 2.5.1.17). Catalysed by cob(I)alamin adenosyltransferase: TVAG_2v0606390.
  Fe2+ => Fe3+. Oxygen + 4 Fe2+ + 4 H+ <=> 4 Fe3+ + 2 H2O (R00078, EC 1.16.3.1). Catalysed by frataxin: TVAG_2v0570800, TVAG_2v0528410.
  Cob(I)alamin => Cobamide coenzyme. ATP + Cob(I)alamin <=> Triphosphate + Cobamide coenzyme (R01492, EC 2.5.1.17). Catalysed by cob(I)alamin adenosyltransferase: TVAG_2v0606390.
  Cobinamide => Adenosyl cobinamide. ATP + Cobinamide <=> Triphosphate + Adenosyl cobinamide (R07268, EC 2.5.1.17). Catalysed by cob(I)alamin adenosyltransferase: TVAG_2v0606390.

The pathway described above: Porphyrin metabolism - Trichomonas vaginalis
KEGG pathway tva00860
Class: Metabolism > Metabolism of cofactors and vitamins

Porphyrins are a group of chemical compounds with the backbone ring structure consisting of four linked pyrrole units. Metal complexes of porphyrins, as well as those of corrinoids with the one-carbon shorter ring structure, play important biological roles. They include iron-containing heme, magnesium-containing chlorophyll, nickel-containing coenzyme F430 and cobalt-containing cobamide (such as vitamin B12 coenzyme) as shown in this map.
